EMBL GEMs Halorhodospira halophila SL1: Inorganic Ion Transport and Metabolism
Organism: Halorhodospira halophila SL1
24 reactions and 16 genes.
The model file names no subsystems; reactions are grouped by the subsystem or pathway that their identifiers have in BiGG, VMH, KEGG or MetaCyc, so a group may be only a fragment of its pathway.

1. Calcium / sodium antiporter (1:1)
   Calcium [cytosol] + Sodium [periplasm] <-> Sodium [cytosol] + Calcium [periplasm]
   Genes: WP_011813704.1

2. Chloride transport out via proton antiport (2:1) (periplasm)
   H+ [cytosol] + 2 Chloride [periplasm] -> 2 Chloride [cytosol] + H+ [periplasm]

3. Cobalt transport in via permease (no H+)
   Co2+ [periplasm] -> Co2+ [cytosol]

4. FMNH2-dependent monooxygenase (methanesulfonate), EC 1.14.14.5
   Reduced FMN + Methanesulfonate + O2 -> Formaldehyde + FMN + H+ + H2O + Sulfite  (cytosol)

5. Iron (II) transport via ABC system (periplasm)
   ATP [cytosol] + H2O [cytosol] + Fe2+ [periplasm] -> ADP [cytosol] + Fe2+ [cytosol] + H+ [cytosol] + Phosphate [cytosol]
   Genes: WP_011812851.1 or WP_011813211.1 or WP_011813470.1

6. Fe-enterobactin transport via ABC system (periplasm), EC 3.6.3.34
   ATP [cytosol] + H2O [cytosol] + Fe-enterobactin [periplasm] -> ADP [cytosol] + Fe-enterobactin [cytosol] + H+ [cytosol] + Phosphate [cytosol]

7. Fe-enterobactin reduction (Fe(III)-unloading)
   FADH2 + 2 Fe-enterobactin -> 2 Enterochelin + FAD + 2 Fe2+ + 2 H+  (cytosol)

8. Enterochelin transport (secretion periplasm)
   Enterochelin [periplasm] + H+ [periplasm] -> H+ [cytosol] + Enterochelin [extracellular space]
   Genes: WP_011814776.1

9. Potassium transport in via proton symport (periplasm)
   H+ [periplasm] + Potassium [periplasm] -> H+ [cytosol] + Potassium [cytosol]
   Genes: WP_011815072.1

10. Magnesium (Mg+2) ABC transporter (ubtake, periplasm), EC 3.6.3.2
   ATP [cytosol] + H2O [cytosol] + Magnesium [periplasm] -> ADP [cytosol] + H+ [cytosol] + Magnesium [cytosol] + Phosphate [cytosol]
   Genes: WP_011813519.1

11. Molybdate transport via ABC system (periplasm), EC 3.6.3.29
   ATP [cytosol] + H2O [cytosol] + Molybdate [periplasm] -> ADP [cytosol] + H+ [cytosol] + Molybdate [cytosol] + Phosphate [cytosol]

12. Nitrious oxide transport (diffusion)
   Nitrous oxide [periplasm] <-> Nitrous oxide [cytosol]
   Genes: none (spontaneous)

13. Sodium transport out via proton antiport (cytoplasm to periplasm)
   Sodium [cytosol] + H+ [periplasm] -> H+ [cytosol] + Sodium [periplasm]
   Genes: WP_011813381.1

14. Ammonia reversible transport (periplasm)
   Ammonium [periplasm] <-> Ammonium [cytosol]
   Genes: none (spontaneous)

15. O2 transport via diffusion (periplasm)
   O2 [periplasm] <-> O2 [cytosol]
   Genes: none (spontaneous)

16. Phosphate transport via ABC system (uptake, periplasm), EC 3.6.3.27
   ATP [cytosol] + H2O [cytosol] + Phosphate [periplasm] -> ADP [cytosol] + H+ [cytosol] + 2 Phosphate [cytosol]
   Genes: WP_011812911.1 and WP_011812912.1 and WP_011812913.1 and WP_041594982.1

17. Salmochelin S4 Fe III transport via ABC system periplasm
   ATP [cytosol] + H2O [cytosol] + Salmochelin-S4-Fe-III [periplasm] -> ADP [cytosol] + H+ [cytosol] + Phosphate [cytosol] + Salmochelin-S4-Fe-III [cytosol]

18. Salmochelin S4 Fe III reduction Fe III unloading
   FADH2 + 2 Salmochelin-S4-Fe-III -> FAD + 2 Fe2+ + 2 H+ + 2 Salmochelin-S4  (cytosol)

19. Salmochelin S4 transport secretion periplasm
   H+ [periplasm] + Salmochelin-S4 [periplasm] -> H+ [cytosol] + Salmochelin-S4 [extracellular space]

20. Sulfate transport in via proton symport (periplasm to cytoplasm)
   H+ [periplasm] + Sulfate [periplasm] -> H+ [cytosol] + Sulfate [cytosol]

21. Thiosulfate transport via ABC system (periplasm), EC 3.6.3.25
   ATP [cytosol] + H2O [cytosol] + Thiosulfate [periplasm] -> ADP [cytosol] + H+ [cytosol] + Phosphate [cytosol] + Thiosulfate [cytosol]

22. Zinc (Zn+2) transport via ABC system (periplasm), EC 3.6.3.5
   ATP [cytosol] + H2O [cytosol] + Zinc [periplasm] -> ADP [cytosol] + H+ [cytosol] + Phosphate [cytosol] + Zinc [cytosol]
   Genes: WP_011814514.1 and WP_011814516.1 and WP_041595137.1

23. Copper (Cu+2) ABC transporter (periplasm), EC 3.6.3.4
   ATP [cytosol] + Cu2+ [cytosol] + H2O [cytosol] -> ADP [cytosol] + H+ [cytosol] + Phosphate [cytosol] + Cu2+ [periplasm]
   Genes: WP_011814971.1

24. Copper transport in via permease (no H+)
   Cu2+ [periplasm] -> Cu2+ [cytosol]